PlantSEED subsystem: Calvin-Benson-Bassham cycle

Organism: Zea mays. PlantSEED functional roles with their genes and reactions; genes were assigned by protein similarity to curated Arabidopsis enzymes.

Fructose-bisphosphate aldolase class I (EC 4.1.2.13)
  genes: LOC100272845 (GRMZM2G155253_P02), LOC100286050 (GRMZM2G089365_P01), LOC100502020 (GRMZM2G069195_P01), LOC100273196 (GRMZM2G046284_P01), GRMZM2G345493_P01, LOC542261 (GRMZM2G057823_P01), LOC100272913 (GRMZM2G066024_P01)
  beta-D-Fructose 1,6-bisphosphate <=> Glycerone-phosphate + Glyceraldehyde3-phosphate
  Sedoheptulose 1,7-bisphosphate <=> Glycerone-phosphate + D-Erythrose4-phosphate
Triosephosphate isomerase (EC 5.3.1.1)
  genes: LOC100193000 (GRMZM2G002807_P01), LOC100191222 (GRMZM5G852968_P03), LOC100280823 (GRMZM2G146206_P04), LOC100272481 (GRMZM2G030784_P02), LOC100194114 (GRMZM2G018177_P02)
  Glyceraldehyde3-phosphate <=> Glycerone-phosphate
Sedoheptulose-1,7-bisphosphatase (EC 3.1.3.37)
  genes: shbp1 (GRMZM6G741210_P01)
  H2O + Sedoheptulose 1,7-bisphosphate => Phosphate + Sedoheptulose7-phosphate
Transketolase (EC 2.2.1.1)
  genes: LOC103646666 (GRMZM2G010494_P01), LOC100279513 (GRMZM2G033208_P01)
  Glyceraldehyde3-phosphate + beta-D-Fructose 6-phosphate <=> D-Xylulose5-phosphate + D-Erythrose4-phosphate
  Glyceraldehyde3-phosphate + Sedoheptulose7-phosphate <=> ribose-5-phosphate + D-Xylulose5-phosphate
Ribose 5-phosphate isomerase A (EC 5.3.1.6)
  genes: LOC100283465 (GRMZM2G035599_P01), GRMZM2G456086_P01, LOC100284292 (GRMZM5G891282_P01)
  ribose-5-phosphate <=> D-Ribulose5-phosphate
Phosphoribulokinase (EC 2.7.1.19)
  genes: LOC100281866 (GRMZM2G463280_P02), LOC100279820 (GRMZM2G026024_P01), LOC100282845 (GRMZM2G162529_P01)
  ATP + D-Ribulose5-phosphate <=> ADP + H+ + D-Ribulose 1,5-bisphosphate
Protein CP12, regulation of Calvin cycle via association/dissociation of PRK/CP12/GAPDH complex
  genes: LOC103634557 (GRMZM2G301823_P01), LOC100281649 (GRMZM2G480850_P01)
  NADP + Phosphate + Glyceraldehyde3-phosphate <=> NADPH + H+ + 1,3-Bisphospho-D-glycerate
  ATP + D-Ribulose5-phosphate <=> ADP + H+ + D-Ribulose 1,5-bisphosphate
Ribulose bisphosphate carboxylase large chain (EC 4.1.1.39)
  genes: GRMZM2G057171_P01, GRMZM2G083364_P01, GRMZM2G116345_P01, GRMZM2G390670_P01, GRMZM2G448344_P01, LOC100382858 (GRMZM2G385635_P01), GRMZM2G043768_P01, GRMZM2G133637_P01, GRMZM2G308907_P01, GRMZM5G842433_P01, GRMZM2G450762_P01, GRMZM2G360821_P01, GRMZM5G815453_P01, GRMZM2G122563_P01, GRMZM2G174687_P01, GRMZM2G115168_P01
  O2 + D-Ribulose 1,5-bisphosphate => 2 H+ + 3-Phosphoglycerate + 2-Phosphoglycolate
  H2O + CO2 + D-Ribulose 1,5-bisphosphate <=> 2 H+ + 2 3-Phosphoglycerate
Ribulose bisphosphate carboxylase small chain (EC 4.1.1.39)
  genes: LOC100279574 (GRMZM2G113033_P01), LOC542212 (GRMZM2G098520_P01)
  O2 + D-Ribulose 1,5-bisphosphate => 2 H+ + 3-Phosphoglycerate + 2-Phosphoglycolate
  H2O + CO2 + D-Ribulose 1,5-bisphosphate <=> 2 H+ + 2 3-Phosphoglycerate
Phosphoglycerate kinase (EC 2.7.2.3)
  genes: LOC100281237 (GRMZM2G089136_P02), GRMZM2G083016_P01, LOC100381624 (GRMZM2G047028_P01), LOC100274579 (GRMZM2G382914_P04)
  ATP + 3-Phosphoglycerate <=> ADP + 1,3-Bisphospho-D-glycerate
NADPH-dependent glyceraldehyde-3-phosphate dehydrogenase (EC 1.2.1.13)
  genes: LOC109943118 (GRMZM2G162845_P01), LOC103641723 (GRMZM2G039723_P01), LOC103642790 (GRMZM5G821433_P01), LOC542290 (GRMZM5G845611_P01)
  NADP + Phosphate + Glyceraldehyde3-phosphate <=> NADPH + H+ + 1,3-Bisphospho-D-glycerate
Fructose-1,6-bisphosphatase, type I (EC 3.1.3.11)
  genes: LOC100284739 (GRMZM2G322953_P05), LOC100273700 (GRMZM5G836250_P03), LOC100216767 (GRMZM2G306732_P01), LOC100281068 (GRMZM2G095287_P01)
  H2O + beta-D-Fructose 1,6-bisphosphate <=> Phosphate + beta-D-Fructose 6-phosphate
Ribulose-phosphate 3-epimerase (EC 5.1.3.1)
  genes: LOC100283478 (GRMZM2G083102_P02), LOC100274365 (GRMZM2G026807_P01), LOC100282201 (GRMZM2G178960_P01)
  D-Ribulose5-phosphate <=> D-Xylulose5-phosphate

Class: Central Carbon

MetaCyc pathways covered: Calvin-Benson-Bassham cycle